Tetrahydrofolate biosynthesis in Salmo salar

Class: Cofactor biosynthesis. Proteins placed by automatic annotation (unreviewed entries).

Sub-pathway: 5,6,7,8-tetrahydrofolate from 7,8-dihydrofolate
Step 1 of 1: dihydrofolate reductase (EC 1.5.1.3). Genes: zgc:153031 (A0A1S3MKI1)
  (6S)-5,6,7,8-tetrahydrofolate + NADP(+) = 7,8-dihydrofolate + NADPH + H(+) [RHEA:15009]
